Gut microbiome atlas model msp_0459: Reactions with no subsystem (part 1 of 3)
Organism: unclassified Roseburia (metagenomic species pangenome msp_0459)
493 reactions.

1. Raffinose:raffinose alpha-D-galactosyltransferase (rxn00031), EC 2.4.1.166
   2 Melitose <=> Sucrose + 1F-alpha-D-Galactosylraffinose  (cytosol)

2. Triphosphate phosphohydrolase (rxn00106), EC 3.6.1.25, 3.6.1.1
   Phosphate + PPi => H2O + Triphosphate  (cytosol)

3. ATP:polyphosphate phosphotransferase (rxn00104), EC 2.7.4.1
   ADP + H+ + Triphosphate => ATP + PPi  (cytosol)

4. adenylate kinase (Inorganic triphosphate) (rxn10052), EC 2.7.4.3
   AMP + H+ + Triphosphate <=> ADP + PPi  (cytosol)

5. Adenosine 3',5'-bisphosphate 3'(2')-phosphohydrolase (rxn00137), EC 3.1.3.7
   H2O + Adenosine 3-5-bisphosphate => Phosphate + AMP + H+  (cytosol)

6. S-Adenosyl-L-homocysteine aminohydrolase (rxn00142), EC 3.5.4.28
   NH3 + S-Inosyl-L-homocysteine => H2O + S-Adenosyl-homocysteine + H+  (cytosol)

7. S-adenosyl-L-methionine:cobalt-factor-II C20-methyltransferase (rxn04046), EC 2.1.1.151
   S-Adenosyl-L-methionine + Cobalt-precorrin 2 <=> S-Adenosyl-homocysteine + H+ + Cobalt-precorrin 3  (cytosol)

8. uroporphyrinogen methyltransferase (rxn09557), EC 2.1.1.107
   2 S-Adenosyl-L-methionine + UroporphyrinogenIII <=> 2 S-Adenosyl-homocysteine + 4 H+ + Sirohydrochlorin  (cytosol)

9. sirohydrochlorin ferrochelatase (rxn12221)
   Fe2+ + Sirohydrochlorin <=> 2 H+ + Siroheme  (cytosol)

10. Biomass_Bacteria
   54.613 H2O + 59.98 ATP + 0.001787 NAD + 4.5e-05 NADH + 0.000335 NADPH + 0.000112 NADP + 0.000168 CoA + 0.01128 NH3 + 0.000223 FAD + 0.000223 Pyridoxal phosphate + 0.000223 S-Adenosyl-L-methionine + 0.000279 Acetyl-CoA + 0.2557 L-Glutamate + 0.000223 Heme + 0.003008 Mn2+ + 0.5953 Glycine + 0.003008 Zn2+ + 0.4991 L-Alanine + 0.2091 GTP + 0.3334 L-Lysine + 0.2342 L-Aspartate + 0.000223 GSH + 0.00376 Sulfate + 0.2874 L-Arginine + 0.1298 CTP + 0.2557 L-Glutamine + 0.2097 L-Serine + 0.000223 TPP + 0.003008 Cu2+ + 0.1493 L-Methionine + 0.1401 UTP + 0.004512 Ca2+ + 0.05523 L-Tryptophan + 0.18 L-Phenylalanine + 0.134 L-Tyrosine + 3.1e-05 Malonyl-CoA + 9.8e-05 Succinyl-CoA + 0.08899 L-Cysteine + 0.000223 Tetrahydrofolate + 0.004512 Cl- + 0.4378 L-Leucine + 0.02481 dATP + 0.03327 Putrescine + 0.0921 L-Histidine + 0.000223 5-10-Methylenetetrahydrofolate + 0.2148 L-Proline + 0.2342 L-Asparagine + 0.003008 Co2+ + 0.4119 L-Valine + 0.2465 L-Threonine + 0.000223 10-Formyltetrahydrofolate + 0.000223 Chorismate + 0.000223 Riboflavin + 0.02561 dGTP + 0.007519 Mg + 0.006744 Spermidine + 0.2823 L-Isoleucine + 0.000223 5-Methyltetrahydrofolate + 0.02561 dCTP + 0.02481 TTP + 0.000223 Siroheme + 5.5e-05 Bactoprenyl diphosphate + 0.006767 Fe2+ + 0.006767 fe3 + 0.001345 two linked disacharide tripeptide murein units (uncrosslinked, middle of chain) + 0.000605 two disacharide linked murein units, tripeptide crosslinked tetrapeptide (A2pm->D-ala) (middle of chain) + 0.005381 two linked disacharide tetrapeptide murein units (uncrosslinked, middle of chain) + 0.005448 two disacharide linked murein units, tetrapeptide corsslinked tetrapeptide (A2pm->D-ala) (middle of chain) + 0.000673 three disacharide linked murein units (tetrapeptide crosslinked tetrapeptide (A2pm->D-ala) & tetrapeptide corsslinked tetrapeptide (A2pm->D-ala)) (middle of chain) => 59.81 ADP + 58.8062 Phosphate + 0.7498 PPi + 59.81 H+ + Biomass  (cytosol)

11. ATP:D-fructose 6-phosphotransferase (rxn00547), EC 2.7.1.1, 2.7.1.4
   ATP + D-Fructose => ADP + D-fructose-6-phosphate  (cytosol)

12. Pyrophosphate:D-fructose-6-phosphate 1-phosphotransferase (rxn00551), EC 2.7.1.90
   PPi + D-fructose-6-phosphate => Phosphate + H+ + D-fructose-1,6-bisphosphate  (cytosol)

13. CTP:D-fructose-6-phosphate 1-phosphotransferase (rxn00554), EC 2.7.1.11
   CTP + D-fructose-6-phosphate => CDP + D-fructose-1,6-bisphosphate  (cytosol)

14. CTP:pyruvate O2-phosphotransferase (rxn00411), EC 2.7.1.40
   Phosphoenolpyruvate + CDP => Pyruvate + CTP  (cytosol)

15. Cystathionine L-homocysteine-lyase (deaminating) (rxn00950), EC 4.4.1.8
   H2O + Cystathionine <=> NH3 + Pyruvate + Homocysteine  (cytosol)

16. pyruvate:[dihydrolipoyllysine-residue (rxn01242), EC 1.2.4.1
   Pyruvate + H+ + Lipoamide => CO2 + S-Acetyldihydrolipoamide  (cytosol)

17. 2-Acetolactate pyruvate-lyase (carboxylating) (rxn02185), EC 2.2.1.6
   TPP + ALCTT <=> Pyruvate + 2-Hydroxyethyl-ThPP  (cytosol)

18. rxn05938, EC 1.2.7.1
   CoA + Pyruvate + Oxidizedferredoxin => CO2 + Acetyl-CoA + H+ + Reducedferredoxin  (cytosol)

19. Acetyl-CoA:kanamycin-B N6'-acetyltransferase (rxn01379), EC 2.3.1.82
   Acetyl-CoA + Bekanamycin => CoA + H+ + N6'-Acetylkanamycin-B  (cytosol)

20. dTDP-4-acetamido-4,6-dideoxy-D-glucose:2-oxoglutarate (rxn01998), EC 2.6.1.33
   CoA + 2-Oxoglutarate + H+ + dTDP-4-acetamido-4,6-dideoxy-D-glucose <=> Acetyl-CoA + L-Glutamate + dTDP-4-oxo-6-deoxy-D-glucose  (cytosol)

21. KAS8 (rxn05291), EC 2.3.1.41
   14 NADPH + Acetyl-CoA + 20 H+ + 7 Malonyl-CoA => 6 H2O + 14 NADP + 8 CoA + 7 CO2 + Palmitate  (cytosol)

22. b-ketoacyl synthetase (n-C14:0) (rxn05744), EC 2.3.1.41
   12 NADPH + Acetyl-CoA + 17 H+ + 6 Malonyl-CoA => 5 H2O + 12 NADP + 7 CoA + 6 CO2 + Myristic acid  (cytosol)

23. Acetyl-CoA:carbon-dioxide ligase (ADP-forming) (rxn06673), EC 6.4.1.2
   Acetyl-CoA + Carboxybiotin-carboxyl-carrier protein => Malonyl-CoA + Holo-[carboxylase]  (cytosol)

24. KAS1 (rxn05274), EC 2.3.1.41
   10 NADPH + 14 H+ + 5 Malonyl-CoA + Isobutyryl-CoA => 4 H2O + 10 NADP + 6 CoA + 5 CO2 + fa1  (cytosol)

25. FACOAL140(ISO) (rxn05247), EC 6.2.1.3
   ATP + CoA + H+ + fa1 => PPi + AMP + fa1coa  (cytosol)

26. G3POA_BS (rxn05269), EC 2.3.1.15
   Glycerol-3-phosphate + 0.1 Palmitoyl-CoA + 0.03 strcoa + 0.03 Myristoyl-CoA + 0.07 fa11coa + 0.17 fa12coa + 0.01 fa1coa + 0.2 fa3coa + 0.34 fa4coa + 0.05 fa6coa <=> CoA + 0.01 1ag3p_BS  (cytosol)

27. glycerol-3-phosphate O-acyltransferase (rxn10410), EC 2.3.1.15
   Glycerol-3-phosphate + 0.1 Palmitoyl-CoA + 0.03 strcoa + 0.03 Myristoyl-CoA + 0.07 Iso-C17:0 CoA + 0.17 Anteiso-C17:0 CoA + 0.01 Iso-C14:0 CoA + 0.2 Iso-C15:0 CoA + 0.34 Anteiso-C15:0 CoA + 0.05 Iso-C16:0 CoA <=> CoA + 0.01 1ag3p_BS  (cytosol)

28. isotetradecanoyl-glycerol-3-phosphate O-acyltransferase (rxn10207), EC 2.3.1.15
   Glycerol-3-phosphate + fa1coa => CoA + 1-isotetradecanoyl-sn-glycerol 3-phosphate  (cytosol)

29. isotetradecanoyl-1-acylglycerol-3-phosphate O-acyltransferase (rxn10216), EC 2.3.1.51
   fa1coa + 1-isotetradecanoyl-sn-glycerol 3-phosphate => CoA + 1,2-diisotetradecanoyl-sn-glycerol 3-phosphate  (cytosol)

30. isotetradecanoyl-phosphatidate cytidylyltransferase (rxn10222), EC 2.7.7.41
   CTP + 1,2-diisotetradecanoyl-sn-glycerol 3-phosphate <=> PPi + CDP-1,2-diisotetradecanoylglycerol  (cytosol)

31. isotetradecanoyl-CDPdiacylglycerol:sn-glycerol-3-phosphate 3-phosphatidyltransferase (rxn10261), EC 2.7.8.5
   Glycerol-3-phosphate + CDP-1,2-diisotetradecanoylglycerol => CMP + Diisotetradecanoylphosphatidylglycerophosphate  (cytosol)

32. isotetradecanoyl-Phosphatidylglycerophosphate phosphohydrolase (rxn10267), EC 3.1.3.27
   H2O + Diisotetradecanoylphosphatidylglycerophosphate => Phosphate + H+ + Diisotetradecanoylphosphatidylglycerol  (cytosol)

33. isotetradecanoyl-phosphatidic acid phosphatase (rxn10240), EC 3.1.3.4
   H2O + 1,2-diisotetradecanoyl-sn-glycerol 3-phosphate => Phosphate + H+ + 1,2-Diisotetradecanoyl-sn-glycerol  (cytosol)

34. isotetradecanoyl-Diacylglycerol kinase (rxn10255), EC 2.7.1.107
   ATP + 1,2-Diisotetradecanoyl-sn-glycerol => ADP + 1,2-diisotetradecanoyl-sn-glycerol 3-phosphate  (cytosol)

35. fatty-acid--CoA ligase (Iso-C14:0) (rxn10404), EC 6.2.1.3
   ATP + CoA + H+ + fa1 => PPi + AMP + Iso-C14:0 CoA  (cytosol)

36. KAS11 (rxn05275), EC 2.3.1.41
   12 NADPH + 17 H+ + 6 Malonyl-CoA + Isovaleryl-CoA => 5 H2O + 12 NADP + 7 CoA + 6 CO2 + fa11  (cytosol)

37. FACOAL170(ISO) (rxn05252), EC 6.2.1.3
   ATP + CoA + H+ + fa11 => PPi + AMP + fa11coa  (cytosol)

38. isoheptadecanoyl-glycerol-3-phosphate O-acyltransferase (rxn10205), EC 2.3.1.15
   Glycerol-3-phosphate + fa11coa => CoA + 1-isoheptadecanoyl-sn-glycerol 3-phosphate  (cytosol)

39. isoheptadecanoyl-1-acylglycerol-3-phosphate O-acyltransferase (rxn10214), EC 2.3.1.51
   fa11coa + 1-isoheptadecanoyl-sn-glycerol 3-phosphate => CoA + 1,2-diisoheptadecanoyl-sn-glycerol 3-phosphate  (cytosol)

40. isoheptadecanoyl-phosphatidate cytidylyltransferase (rxn10220), EC 2.7.7.41
   CTP + 1,2-diisoheptadecanoyl-sn-glycerol 3-phosphate <=> PPi + CDP-1,2-diisoheptadecanoylglycerol  (cytosol)

41. isoheptadecanoyl-CDPdiacylglycerol:sn-glycerol-3-phosphate 3-phosphatidyltransferase (rxn10259), EC 2.7.8.5
   Glycerol-3-phosphate + CDP-1,2-diisoheptadecanoylglycerol => CMP + Diisoheptadecanoylphosphatidylglycerophosphate  (cytosol)

42. isoheptadecanoyl-Phosphatidylglycerophosphate phosphohydrolase (rxn10265), EC 3.1.3.27
   H2O + Diisoheptadecanoylphosphatidylglycerophosphate => Phosphate + H+ + Diisoheptadecanoylphosphatidylglycerol  (cytosol)

43. isoheptadecanoyl-phosphatidic acid phosphatase (rxn10238), EC 3.1.3.4
   H2O + 1,2-diisoheptadecanoyl-sn-glycerol 3-phosphate => Phosphate + H+ + 1,2-Diisoheptadecanoyl-sn-glycerol  (cytosol)

44. isoheptadecanoyl-Diacylglycerol kinase (rxn10253), EC 2.7.1.107
   ATP + 1,2-Diisoheptadecanoyl-sn-glycerol => ADP + 1,2-diisoheptadecanoyl-sn-glycerol 3-phosphate  (cytosol)

45. fatty-acid--CoA ligase (Iso-C17:0) (rxn10409), EC 6.2.1.3
   ATP + CoA + H+ + fa11 => PPi + AMP + Iso-C17:0 CoA  (cytosol)

46. KAS12 (rxn05276), EC 2.3.1.41
   12 NADPH + 17 H+ + 6 Malonyl-CoA + 2-Methylbutyryl-CoA => 5 H2O + 12 NADP + 7 CoA + 6 CO2 + fa12  (cytosol)

47. FACOAL170(anteiso) (rxn05251), EC 6.2.1.3
   ATP + CoA + H+ + fa12 => PPi + AMP + fa12coa  (cytosol)

48. anteisoheptadecanoyl-glycerol-3-phosphate O-acyltransferase (rxn10206), EC 2.3.1.15
   Glycerol-3-phosphate + fa12coa => CoA + 1-anteisoheptadecanoyl-sn-glycerol 3-phosphate  (cytosol)

49. anteisoheptadecanoyl-1-acylglycerol-3-phosphate O-acyltransferase (rxn10215), EC 2.3.1.51
   fa12coa + 1-anteisoheptadecanoyl-sn-glycerol 3-phosphate => CoA + 1,2-dianteisoheptadecanoyl-sn-glycerol 3-phosphate  (cytosol)

50. anteisoheptadecanoyl-phosphatidate cytidylyltransferase (rxn10221), EC 2.7.7.41
   CTP + 1,2-dianteisoheptadecanoyl-sn-glycerol 3-phosphate <=> PPi + CDP-1,2-dianteisoheptadecanoylglycerol  (cytosol)

51. anteisoheptadecanoyl-CDPdiacylglycerol:sn-glycerol-3-phosphate 3-phosphatidyltransferase (rxn10260), EC 2.7.8.5
   Glycerol-3-phosphate + CDP-1,2-dianteisoheptadecanoylglycerol => CMP + Dianteisoheptadecanoylphosphatidylglycerophosphate  (cytosol)

52. anteisoheptadecanoyl-Phosphatidylglycerophosphate phosphohydrolase (rxn10266), EC 3.1.3.27
   H2O + Dianteisoheptadecanoylphosphatidylglycerophosphate => Phosphate + H+ + Dianteisoheptadecanoylphosphatidylglycerol  (cytosol)

53. anteisoheptadecanoyl-phosphatidic acid phosphatase (rxn10239), EC 3.1.3.4
   H2O + 1,2-dianteisoheptadecanoyl-sn-glycerol 3-phosphate => Phosphate + H+ + 1,2-Dianteisoheptadecanoyl-sn-glycerol  (cytosol)

54. anteisoheptadecanoyl-Diacylglycerol kinase (rxn10254), EC 2.7.1.107
   ATP + 1,2-Dianteisoheptadecanoyl-sn-glycerol => ADP + 1,2-dianteisoheptadecanoyl-sn-glycerol 3-phosphate  (cytosol)

55. fatty-acid--CoA ligase (anteiso-C17:0) (rxn10408), EC 6.2.1.3
   ATP + CoA + H+ + fa12 => PPi + AMP + Anteiso-C17:0 CoA  (cytosol)

56. KAS3 (rxn05278), EC 2.3.1.41
   10 NADPH + 14 H+ + 5 Malonyl-CoA + Isovaleryl-CoA => 4 H2O + 10 NADP + 6 CoA + 5 CO2 + fa3  (cytosol)

57. FACOAL150(ISO) (rxn05249), EC 6.2.1.3
   ATP + CoA + H+ + fa3 => PPi + AMP + fa3coa  (cytosol)

58. isopentadecanoyl-glycerol-3-phosphate O-acyltransferase (rxn10208), EC 2.3.1.15
   Glycerol-3-phosphate + fa3coa => CoA + 1-isopentadecanoyl-sn-glycerol 3-phosphate  (cytosol)

59. isopentadecanoyl-1-acylglycerol-3-phosphate O-acyltransferase (rxn10217), EC 2.3.1.51
   fa3coa + 1-isopentadecanoyl-sn-glycerol 3-phosphate => CoA + 1,2-diisopentadecanoyl-sn-glycerol 3-phosphate  (cytosol)

60. isopentadecanoyl-phosphatidate cytidylyltransferase (rxn10223), EC 2.7.7.41
   CTP + 1,2-diisopentadecanoyl-sn-glycerol 3-phosphate <=> PPi + CDP-1,2-diisopentadecanoylglycerol  (cytosol)

61. isopentadecanoyl-CDPdiacylglycerol:sn-glycerol-3-phosphate 3-phosphatidyltransferase (rxn10262), EC 2.7.8.5
   Glycerol-3-phosphate + CDP-1,2-diisopentadecanoylglycerol => CMP + Diisopentadecanoylphosphatidylglycerophosphate  (cytosol)

62. isopentadecanoyl-Phosphatidylglycerophosphate phosphohydrolase (rxn10268), EC 3.1.3.27
   H2O + Diisopentadecanoylphosphatidylglycerophosphate => Phosphate + H+ + Diisopentadecanoylphosphatidylglycerol  (cytosol)

63. isopentadecanoyl-phosphatidic acid phosphatase (rxn10241), EC 3.1.3.4
   H2O + 1,2-diisopentadecanoyl-sn-glycerol 3-phosphate => Phosphate + H+ + 1,2-Diisopentadecanoyl-sn-glycerol  (cytosol)

64. isopentadecanoyl-Diacylglycerol kinase (rxn10256), EC 2.7.1.107
   ATP + 1,2-Diisopentadecanoyl-sn-glycerol => ADP + 1,2-diisopentadecanoyl-sn-glycerol 3-phosphate  (cytosol)

65. fatty-acid--CoA ligase (Iso-C15:0) (rxn10406), EC 6.2.1.3
   ATP + CoA + H+ + fa3 => PPi + AMP + Iso-C15:0 CoA  (cytosol)

66. KAS4 (rxn05279), EC 2.3.1.41
   10 NADPH + 14 H+ + 5 Malonyl-CoA + 2-Methylbutyryl-CoA => 4 H2O + 10 NADP + 6 CoA + 5 CO2 + fa4  (cytosol)

67. FACOAL150(anteiso) (rxn05248), EC 6.2.1.3
   ATP + CoA + H+ + fa4 => PPi + AMP + fa4coa  (cytosol)

68. anteisopentadecanoyl-glycerol-3-phosphate O-acyltransferase (rxn10209), EC 2.3.1.15
   Glycerol-3-phosphate + fa4coa => CoA + 1-anteisopentadecanoyl-sn-glycerol 3-phosphate  (cytosol)

69. anteisopentadecanoyl-1-acylglycerol-3-phosphate O-acyltransferase (rxn10218), EC 2.3.1.51
   fa4coa + 1-anteisopentadecanoyl-sn-glycerol 3-phosphate => CoA + 1,2-dianteisopentadecanoyl-sn-glycerol 3-phosphate  (cytosol)

70. anteisopentadecanoyl-phosphatidate cytidylyltransferase (rxn10224), EC 2.7.7.41
   CTP + 1,2-dianteisopentadecanoyl-sn-glycerol 3-phosphate <=> PPi + CDP-1,2-dianteisopentadecanoylglycerol  (cytosol)

71. anteisopentadecanoyl-CDPdiacylglycerol:sn-glycerol-3-phosphate 3-phosphatidyltransferase (rxn10263), EC 2.7.8.5
   Glycerol-3-phosphate + CDP-1,2-dianteisopentadecanoylglycerol => CMP + Dianteisopentadecanoylphosphatidylglycerophosphate  (cytosol)

72. anteisopentadecanoyl-Phosphatidylglycerophosphate phosphohydrolase (rxn10269), EC 3.1.3.27
   H2O + Dianteisopentadecanoylphosphatidylglycerophosphate => Phosphate + H+ + Dianteisopentadecanoylphosphatidylglycerol  (cytosol)

73. anteisopentadecanoyl-phosphatidic acid phosphatase (rxn10242), EC 3.1.3.4
   H2O + 1,2-dianteisopentadecanoyl-sn-glycerol 3-phosphate => Phosphate + H+ + 1,2-Dianteisopentadecanoyl-sn-glycerol  (cytosol)

74. anteisopentadecanoyl-Diacylglycerol kinase (rxn10257), EC 2.7.1.107
   ATP + 1,2-Dianteisopentadecanoyl-sn-glycerol => ADP + 1,2-dianteisopentadecanoyl-sn-glycerol 3-phosphate  (cytosol)

75. fatty-acid--CoA ligase (anteiso-C15:0) (rxn10405), EC 6.2.1.3
   ATP + CoA + H+ + fa4 => PPi + AMP + Anteiso-C15:0 CoA  (cytosol)

76. KAS6 (rxn05280), EC 2.3.1.41
   12 NADPH + 17 H+ + 6 Malonyl-CoA + Isobutyryl-CoA => 5 H2O + 12 NADP + 7 CoA + 6 CO2 + fa6  (cytosol)

77. FACOAL160(ISO) (rxn05250), EC 6.2.1.3
   ATP + CoA + H+ + fa6 => PPi + AMP + fa6coa  (cytosol)

78. isohexadecanoyl-glycerol-3-phosphate O-acyltransferase (rxn10210), EC 2.3.1.15
   Glycerol-3-phosphate + fa6coa => CoA + 1-isohexadecanoyl-sn-glycerol 3-phosphate  (cytosol)

79. isohexadecanoyl-1-acylglycerol-3-phosphate O-acyltransferase (rxn10219), EC 2.3.1.51
   fa6coa + 1-isohexadecanoyl-sn-glycerol 3-phosphate => CoA + 1,2-diisohexadecanoyl-sn-glycerol 3-phosphate  (cytosol)

80. isohexadecanoyl-phosphatidate cytidylyltransferase (rxn10225), EC 2.7.7.41
   CTP + 1,2-diisohexadecanoyl-sn-glycerol 3-phosphate <=> PPi + CDP-1,2-diisohexadecanoylglycerol  (cytosol)

81. isohexadecanoyl-CDPdiacylglycerol:sn-glycerol-3-phosphate 3-phosphatidyltransferase (rxn10264), EC 2.7.8.5
   Glycerol-3-phosphate + CDP-1,2-diisohexadecanoylglycerol => CMP + Diisohexadecanoylphosphatidylglycerophosphate  (cytosol)

82. isohexadecanoyl-Phosphatidylglycerophosphate phosphohydrolase (rxn10270), EC 3.1.3.27
   H2O + Diisohexadecanoylphosphatidylglycerophosphate => Phosphate + H+ + Diisohexadecanoylphosphatidylglycerol  (cytosol)

83. isohexadecanoyl-phosphatidic acid phosphatase (rxn10243), EC 3.1.3.4
   H2O + 1,2-diisohexadecanoyl-sn-glycerol 3-phosphate => Phosphate + H+ + 1,2-Diisohexadecanoyl-sn-glycerol  (cytosol)

84. isohexadecanoyl-Diacylglycerol kinase (rxn10258), EC 2.7.1.107
   ATP + 1,2-Diisohexadecanoyl-sn-glycerol => ADP + 1,2-diisohexadecanoyl-sn-glycerol 3-phosphate  (cytosol)

85. fatty-acid--CoA ligase (Iso-C16:0) (rxn10407), EC 6.2.1.3
   ATP + CoA + H+ + fa6 => PPi + AMP + Iso-C16:0 CoA  (cytosol)

86. b-ketoacyl synthetase (Anteiso-C17:1) (rxn10026), EC 2.3.1.41
   11 NADPH + 16 H+ + 6 Malonyl-CoA + 2-Methylbutyryl-CoA <=> 5 H2O + 11 NADP + 7 CoA + 6 CO2 + Fatty acid (Anteiso-C17:1)  (cytosol)

87. fatty-acid--CoA ligase (anteiso-C17:1) (rxn10020), EC 6.2.1.3
   ATP + CoA + Fatty acid (Anteiso-C17:1) => PPi + AMP + Anteiso-C17:1 CoA  (cytosol)

88. b-ketoacyl synthetase (n-C18:0) (rxn10029), EC 2.3.1.41
   16 NADPH + Acetyl-CoA + 23 H+ + 8 Malonyl-CoA => 7 H2O + 16 NADP + 9 CoA + 8 CO2 + ocdca  (cytosol)

89. fatty-acid-CoA ligase (octadecanoate transport via vectoral Co-A coupling) (rxn08454), EC 6.2.1.3
   ATP + CoA + H+ + ocdca => PPi + AMP + strcoa  (cytosol)

90. stearoyl-1-acylglycerol-3-phosphate O-acyltransferase (rxn10213), EC 2.3.1.51
   strcoa + 1-octadecanoyl-sn-glycerol 3-phosphate => CoA + 1,2-dioctadecanoyl-sn-glycerol 3-phosphate  (cytosol)

91. CDP-diacylglycerol synthetase (n-C18:0) (rxn08311), EC 2.7.7.41
   CTP + 1,2-dioctadecanoyl-sn-glycerol 3-phosphate <=> PPi + CDP-1,2-dioctadecanoylglycerol  (cytosol)

92. Phosphatidylglycerol synthase (n-C18:0) (rxn09113), EC 2.7.8.5
   Glycerol-3-phosphate + CDP-1,2-dioctadecanoylglycerol <=> CMP + Phosphatidylglycerophosphate dioctadecanoyl  (cytosol)

93. phosphatidylglycerol phosphate phosphatase (n-C18:0) (rxn09106), EC 3.1.3.27
   H2O + Phosphatidylglycerophosphate dioctadecanoyl => Phosphate + H+ + Phosphatidylglycerol dioctadecanoyl  (cytosol)

94. Phosphatidate phosphatase (n-C18:0) (rxn09067), EC 3.1.3.4
   H2O + 1,2-dioctadecanoyl-sn-glycerol 3-phosphate => Phosphate + H+ + 1,2-Diacyl-sn-glycerol dioctadecanoyl  (cytosol)

95. diacylglycerol kinase (n-C18:0) (rxn08299), EC 2.7.1.107
   ATP + 1,2-Diacyl-sn-glycerol dioctadecanoyl => ADP + 1,2-dioctadecanoyl-sn-glycerol 3-phosphate  (cytosol)

96. b-ketoacyl synthetase (n-C18:1) (rxn10030), EC 2.3.1.41
   15 NADPH + Acetyl-CoA + 22 H+ + 8 Malonyl-CoA => 7 H2O + 15 NADP + 9 CoA + 8 CO2 + octadecenoate  (cytosol)

97. fatty-acid-CoA ligase (octadecenoate transport via vectoral Co-A coupling) (rxn08455), EC 6.2.1.3
   ATP + CoA + H+ + octadecenoate => PPi + AMP + Octadecenoyl-CoA  (cytosol)

98. b-ketoacyl synthetase (Iso-C16:1) (rxn10034), EC 2.3.1.41
   11 NADPH + 16 H+ + 6 Malonyl-CoA + Isobutyryl-CoA <=> 5 H2O + 11 NADP + 7 CoA + 6 CO2 + Fatty acid (Iso-C16:1)  (cytosol)

99. fatty-acid--CoA ligase (Iso-C16:1) (rxn10019), EC 6.2.1.3
   ATP + CoA + Fatty acid (Iso-C16:1) => PPi + AMP + Iso-C16:1 CoA  (cytosol)

100. b-ketoacyl synthetase (n-C16:1) (rxn10036), EC 2.3.1.41
   13 NADPH + Acetyl-CoA + 19 H+ + 7 Malonyl-CoA => 6 H2O + 13 NADP + 8 CoA + 7 CO2 + hexadecenoate  (cytosol)

101. fatty-acid-CoA ligase (hexadecenoate transport via vectoral Co-A coupling) (rxn08453), EC 6.2.1.3
   ATP + CoA + H+ + hexadecenoate => PPi + AMP + Hexadecenoyl-CoA  (cytosol)

102. b-ketoacyl synthetase (Iso-C17:1) (rxn10038), EC 2.3.1.41
   11 NADPH + 16 H+ + 6 Malonyl-CoA + Isovaleryl-CoA <=> 5 H2O + 11 NADP + 7 CoA + 6 CO2 + Fatty acid (Iso-C17:1)  (cytosol)

103. fatty-acid--CoA ligase (Iso-C17:1) (rxn10021), EC 6.2.1.3
   ATP + CoA + Fatty acid (Iso-C17:1) => PPi + AMP + Iso-C17:1 CoA  (cytosol)

104. Spermidine acetyltransferase (N8) (rxn09265), EC 2.3.1.57
   Acetyl-CoA + Spermidine => CoA + H+ + N8-Acetylspermidine  (cytosol)

105. Spermidine acetyltransferase (spermine) (rxn09949), EC 2.3.1.57
   2 Acetyl-CoA + Spermine => 2 CoA + 2 H+ + N1,N12-Diacetylspermine  (cytosol)

106. alpha-ketoglutarate:CoA ligase (rxn10434), EC 4.1.3.-
   Acetyl-CoA + 2-Oxoglutarate => CoA + H+ + trans-homoaconitate  (cytosol)

107. acetyl-CoA:phosphinothricin N-acetyltransferase (rxn14279), EC 2.3.1.183
   Acetyl-CoA + Phosphinothricin <=> CoA + N-Acetylphinothricin  (cytosol)

108. 10-Formyltetrahydrofolate:L-glutamate ligase (ADP-forming) (rxn01210), EC 6.3.2.12, 6.3.2.17
   ATP + L-Glutamate + 10-Formyltetrahydrofolate => ADP + Phosphate + H+ + 10-Formyl-THF-L-glutamate  (cytosol)

109. 10-Formyltetrahydrofolyl L-glutamate:L-glutamate gamma-ligase (rxn06882), EC 6.3.2.17
   ATP + L-Glutamate + 10-Formyl-THF-L-glutamate => ADP + Phosphate + H+ + 10-Formyl-THF-polyglutamate  (cytosol)

110. 4-Hydroxy-L-glutamate:2-oxoglutarate aminotransferase (rxn02339), EC 2.6.1.23, 2.6.1.1
   2-Oxoglutarate + 4-Hydroxy-L-glutamate <=> L-Glutamate + 4-Hydroxy-2-oxoglutarate  (cytosol)

111. L-Glutamate:ferredoxin oxidoreductase (transaminating) (rxn05760), EC 1.4.7.1
   2 L-Glutamate + Oxidizedferredoxin <=> 2-Oxoglutarate + L-Glutamine + 2 H+ + Reducedferredoxin  (cytosol)

112. Oxalosuccinate:NADP+ oxidoreductase (decarboxylating) (rxn05794), EC 1.1.1.42
   NADPH + CO2 + 2-Oxoglutarate => NADP + 2 H+ + Oxalosuccinate  (cytosol)

113. 2-oxoglutarate synthase (rev) (rxn05939), EC 1.2.7.3
   CO2 + H+ + Succinyl-CoA + Reducedferredoxin <=> CoA + 2-Oxoglutarate + Oxidizedferredoxin  (cytosol)

114. rxn11732, EC 1.1.1.95
   NADH + 2-Oxoglutarate + H+ => NAD + 2-Hydroxyglutarate  (cytosol)

115. Reduced ferredoxin:H+ oxidoreductase (rxn05759), EC 1.12.7.2
   2 Oxidizedferredoxin + H2 => 2 H+ + 2 Reducedferredoxin  (cytosol)

116. Ferredoxin:NADP+ oxidoreductase (rxn05937), EC 1.18.1.2
   NADP + H+ + Reducedferredoxin <=> NADPH + Oxidizedferredoxin  (cytosol)

117. 2-oxobutanoate:ferredoxin 2-oxidoreductase (CoA-propionylating) (rxn05940), EC 1.2.7.1, 1.2.7.2
   CoA + 2-Oxobutyrate + Oxidizedferredoxin <=> CO2 + H+ + Propionyl-CoA + Reducedferredoxin  (cytosol)

118. 3-(indol-3-yl)pyruvate:ferredoxin oxidoreductase (rxn07193), EC 1.2.7.8
   CO2 + H+ + S-2-(Indol-3-yl)acetyl-CoA + Reducedferredoxin => CoA + Indolepyruvate + Oxidizedferredoxin  (cytosol)

119. rxn04286
   dTDP-4-oxo-6-deoxy-D-glucose <=> dTDP-3-oxo-6-deoxy-D-glucose  (cytosol)

120. Phosphoenolpyruvate:protein-L-histidine N-pros-phosphotransferase (rxn06200), EC 2.7.3.9
   Pyruvate + H+ + Protein N-pros-phosphohistidine => Phosphoenolpyruvate + Protein histidine  (cytosol)

121. UTP:pyruvate O2-phosphotransferase (rxn00460), EC 2.7.1.40
   UDP + Phosphoenolpyruvate => Pyruvate + UTP  (cytosol)

122. PDH2 (rxn10951), EC 1.2.7.1
   CoA + Pyruvate + FMN + H+ => CO2 + Acetyl-CoA + FMNH2  (cytosol)

123. TMDSf (rxn11007), EC 2.1.1.45
   5-10-Methylenetetrahydrofolate + dUMP + FMNH2 <=> FMN + Tetrahydrofolate + dTMP  (cytosol)

124. 5,6,7,8-Tetrahydrofolate:NAD+ oxidoreductase (rxn00685), EC 1.5.1.3
   NAD + Tetrahydrofolate => NADH + 3 H+ + Folate  (cytosol)

125. 5,6,7,8-Tetrahydrofolate:NADP+ oxidoreductase (rxn00687), EC 1.5.1.3
   NADP + Tetrahydrofolate => NADPH + 3 H+ + Folate  (cytosol)

126. rxn90004, EC 2.7.1.40
   Pyruvate + dCTP <=> Phosphoenolpyruvate + dCDP  (cytosol)

127. ITP:pyruvate O2-phosphotransferase (rxn00517), EC 2.7.1.40
   Phosphoenolpyruvate + IDP => Pyruvate + ITP  (cytosol)

128. rxn90005, EC 2.7.1.40
   Pyruvate + TTP <=> Phosphoenolpyruvate + dTDP  (cytosol)

129. N-Acylneuraminate 9-phosphate pyruvate-lyase (rxn06239), EC 2.5.1.57
   H2O + Phosphoenolpyruvate + N-Acyl-D-mannosamine 6-phosphate => Phosphate + H+ + N-Acylneuraminate 9-phosphate  (cytosol)

130. ITP:D-fructose-6-phosphate 1-phosphotransferase (rxn00557), EC 2.7.1.11
   ITP + D-fructose-6-phosphate => IDP + D-fructose-1,6-bisphosphate  (cytosol)

131. adentylate kinase (ITP) (rxn08067), EC 2.7.4.3
   AMP + ITP <=> ADP + IDP  (cytosol)

132. ITP:Sedoheptulose 7-phosphate 1-phosphotransferase (rxn01348), EC 2.7.1.11
   ITP + Sedoheptulose7-phosphate => IDP + Sedoheptulose 1,7-bisphosphate  (cytosol)

133. UTP:D-fructose-6-phosphate 1-phosphotransferase (rxn00556), EC 2.7.1.11
   UTP + D-fructose-6-phosphate => UDP + D-fructose-1,6-bisphosphate  (cytosol)

134. UTP:Sedoheptulose 7-phosphate 1-phosphotransferase (rxn01347), EC 2.7.1.11
   UTP + Sedoheptulose7-phosphate => UDP + Sedoheptulose 1,7-bisphosphate  (cytosol)

135. UDP-N-acetylglucosamine diphosphorylase (rxn09486), EC 2.7.7.23
   UTP + N-Acetyl-D-glucosamine1-phosphate <=> PPi + UDP-N-acetyl-D-galactosamine  (cytosol)

136. UDP-N-acetyl-D-galactosamine pyrophosphohydrolase (periplasm) (rxn09340), EC 3.6.1.45
   H2O + UDP-N-acetyl-D-galactosamine => UMP + N-Acetyl-D-galactosamine 1-phosphate  (cytosol)

137. UDPMurAc(oyl-L-Ala-D-gamma-Glu-L-Lys-D-Ala-D-Ala):undecaprenyl- (rxn03902), EC 2.7.8.13
   Undecaprenylphosphate + UDP-N-acetylmuramoyl-L-alanyl-D-glutamyl-L-lysyl-D-alanyl-D-alanine <=> UMP + N-acetylmuramoyl-L-alanyl-D-glutamyl-L-lysyl-D-alanyl-D-alanine-diphosphoundecaprenol  (cytosol)

138. UDP-N-acetylglucosamine-N-acetylmuramyl-(pentapeptide)pyrophosphoryl-undecaprenol N-acetylglucosamine transferase (rxn03405), EC 2.4.1.227
   UDP-N-acetylglucosamine + N-acetylmuramoyl-L-alanyl-D-glutamyl-L-lysyl-D-alanyl-D-alanine-diphosphoundecaprenol <=> UDP + Undecaprenyl-diphospho-N-acetylmuramoyl-(N-acetylglucosamine)-L-alanyl-D-glutamyl-L-lysyl-D-alanyl-D-alanine  (cytosol)

139. Undecaprenyl-diphospho-N-acetylmuramoyl-(N-acetylglucosamine)- (rxn03406), EC 6.3.1.2
   ATP + NH3 + Undecaprenyl-diphospho-N-acetylmuramoyl-(N-acetylglucosamine)-L-alanyl-D-glutamyl-L-lysyl-D-alanyl-D-alanine => ADP + Phosphate + H+ + Undecaprenyl-diphospho-N-acetylmuramoyl-(N-acetylglucosamine)-L-alanyl-D-glutaminyl-L-lysyl-D-alanyl-D-alanine  (cytosol)

140. (S)-2-Aceto-2-hydroxybutanoate pyruvate-lyase (carboxylating) (rxn03194), EC 2.2.1.6
   2-Oxobutyrate + 2-Hydroxyethyl-ThPP => TPP + 2-Aceto-2-hydroxybutanoate  (cytosol)

141. D-xylulose-5-phosphate:thiamin diphosphate (rxn04676), EC 2.2.1.1, 2.2.1.3
   TPP + D-Xylulose5-phosphate <=> Glyceraldehyde3-phosphate + 2-(1,2-Dihydroxyethyl)-TPP  (cytosol)

142. D-Sedoheptulose-7-phosphate:thiamin diphosphate (rxn04678), EC 2.2.1.1
   TPP + Sedoheptulose7-phosphate <=> ribose-5-phosphate + 2-(1,2-Dihydroxyethyl)-TPP  (cytosol)

143. thiamin diphosphatase, extracellular (rxn09632), EC 3.1.3.2
   2 H2O + TPP => 2 Phosphate + 2 H+ + Thiamin  (cytosol)

144. CTP:Sedoheptulose 7-phosphate 1-phosphotransferase (rxn01346), EC 2.7.1.11
   CTP + Sedoheptulose7-phosphate => CDP + Sedoheptulose 1,7-bisphosphate  (cytosol)

145. CTP:N-acylneuraminate cytidylyltransferase (rxn01892), EC 2.7.7.43
   CTP + N-Acylneuraminate => PPi + CMP-N-acylneuraminate  (cytosol)

146. CDP-diacylglycerol synthetase (n-C12:0) (rxn08306), EC 2.7.7.41
   CTP + 1,2-didodecanoyl-sn-glycerol 3-phosphate <=> PPi + CDP-1,2-didodecanoylglycerol  (cytosol)

147. Phosphatidylglycerol synthase (n-C12:0) (rxn09108), EC 2.7.8.5
   Glycerol-3-phosphate + CDP-1,2-didodecanoylglycerol <=> CMP + Phosphatidylglycerophosphate didodecanoyl  (cytosol)

148. phosphatidylglycerol phosphate phosphatase (n-C14:0) (rxn09101), EC 3.1.3.27
   H2O + Phosphatidylglycerophosphate didodecanoyl => Phosphate + H+ + Phosphatidylglycerol didodecanoyl  (cytosol)

149. CDP-diacylglycerol synthetase (n-C14:0) (rxn08307), EC 2.7.7.41
   CTP + 1,2-ditetradecanoyl-sn-glycerol 3-phosphate <=> PPi + CDP-1,2-ditetradecanoylglycerol  (cytosol)

150. Phosphatidylglycerol synthase (n-C14:0) (rxn09109), EC 2.7.8.5
   Glycerol-3-phosphate + CDP-1,2-ditetradecanoylglycerol <=> CMP + Phosphatidylglycerophosphate ditetradecanoyl  (cytosol)

151. phosphatidylglycerol phosphate phosphatase (n-C14:0) (rxn09102), EC 3.1.3.27
   H2O + Phosphatidylglycerophosphate ditetradecanoyl => Phosphate + H+ + Phosphatidylglycerol ditetradecanoyl  (cytosol)

152. CDP-diacylglycerol synthetase (n-C14:1) (rxn08308), EC 2.7.7.41
   CTP + 1,2-ditetradec-7-enoyl-sn-glycerol 3-phosphate <=> PPi + CDP-1,2-ditetradec-7-enoylglycerol  (cytosol)

153. Phosphatidylglycerol synthase (n-C14:1) (rxn09110), EC 2.7.8.5
   Glycerol-3-phosphate + CDP-1,2-ditetradec-7-enoylglycerol <=> CMP + Phosphatidylglycerophosphate ditetradec-7-enoyl  (cytosol)

154. phosphatidylglycerol phosphate phosphatase (n-C14:1) (rxn09103), EC 3.1.3.27
   H2O + Phosphatidylglycerophosphate ditetradec-7-enoyl => Phosphate + H+ + Phosphatidylglycerol ditetradec-7-enoyl  (cytosol)

155. CDP-diacylglycerol synthetase (n-C16:0) (rxn08309), EC 2.7.7.41
   CTP + 1,2-dihexadecanoyl-sn-glycerol 3-phosphate <=> PPi + CDP-1,2-dihexadecanoylglycerol  (cytosol)

156. Phosphatidylglycerol synthase (n-C16:0) (rxn09111), EC 2.7.8.5
   Glycerol-3-phosphate + CDP-1,2-dihexadecanoylglycerol => CMP + Phosphatidylglycerophosphate dihexadecanoyl  (cytosol)

157. phosphatidylglycerol phosphate phosphatase (n-C16:0) (rxn09104), EC 3.1.3.27
   H2O + Phosphatidylglycerophosphate dihexadecanoyl => Phosphate + H+ + Phosphatidylglycerol dihexadecanoyl  (cytosol)

158. CDP-diacylglycerol synthetase (n-C16:1) (rxn08310), EC 2.7.7.41
   CTP + 1,2-dihexadec-9-enoyl-sn-glycerol 3-phosphate <=> PPi + CDP-1,2-dihexadec-9-enoylglycerol  (cytosol)

159. Phosphatidylglycerol synthase (n-C16:1) (rxn09112), EC 2.7.8.5
   Glycerol-3-phosphate + CDP-1,2-dihexadec-9-enoylglycerol <=> CMP + Phosphatidylglycerophosphate dihexadec-9-enoyl  (cytosol)